Organism: Elaeis guineensis
Source: MapMan bin assignment (PLAZA 5.0)

Genes assigned to this bin (2):
- p5.00_sc00001_p0122
- p5.00_sc00039_p0173

MapMan bin: RNA processing > RNA modification > N6-threonylcarbamoylation > KEOPS/EKC threonylcarbamoyl-AMP synthase complex > component KAE1
Identifier: 16.5.2.2.1
Parent bin: RNA processing > RNA modification > N6-threonylcarbamoylation > KEOPS/EKC threonylcarbamoyl-AMP synthase complex
